Organism: Zoysia japonica ssp. nagirizaki
Source: MapMan bin assignment (PLAZA 5.0)

4-epimerase (2):
Zjn_sc00148.1.g00090.1.sm.mkhc, Zjn_sc00071.1.g01220.1.sm.mkhc

Salvage (1):
Zjn_sc00037.1.g04660.1.am.mkhc

Mutase (4):
Zjn_sc00001.1.g04230.1.sm.mkhc, Zjn_sc00044.1.g01300.1.sm.mkhc, Zjn_sc00019.1.g01340.1.sm.mkhc, Zjn_sc00046.1.g00590.1.sm.mkhc

MapMan bin: Carbohydrate metabolism > nucleotide sugar biosynthesis > UDP-L-arabinose biosynthesis
Identifier: 3.13.7
Parent bin: Carbohydrate metabolism > nucleotide sugar biosynthesis
Child terms with annotated genes: Carbohydrate metabolism > nucleotide sugar biosynthesis > UDP-L-arabinose biosynthesis > UDP-D-xylose 4-epimerase (2); Carbohydrate metabolism > nucleotide sugar biosynthesis > UDP-L-arabinose biosynthesis > salvage biosynthesis (1); Carbohydrate metabolism > nucleotide sugar biosynthesis > UDP-L-arabinose biosynthesis > UDP-L-arabinose mutase (4)
